Gut microbiome atlas model msp_0672: Drug metabolism - other enzymes
Organism: unclassified Opitutae (metagenomic species pangenome msp_0672)
8 reactions.
The model file names no subsystems; reactions are grouped by the subsystem or pathway that their identifiers have in BiGG, VMH, KEGG or MetaCyc, so a group may be only a fragment of its pathway.

reaction | equation | compartment | EC | gene rule | PMID
5'-deoxy-5-fluorouridine:phosphate deoxy-alpha-D-ribosyltransferase | Phosphate + H+ + Doxifluridine ⇌ 5-FU + 5-Deoxyribose-1-phosphate | cytosol | 2.4.2.4 | - | -
5-fluorodeoxyuridine:phosphate deoxy-alpha-D-ribosyltransferase | deoxyribose-1-phosphate + 5-FU ⇌ Phosphate + H+ + Floxuridine | cytosol | 2.4.2.4 | - | -
6-thioinosine 5'-monophosphate:diphosphate | PRPP + Mercaptopurine ⇌ PPi + 6-Thioinosine 5'-monophosphate | cytosol | 2.4.2.8 | - | -
6-thioinosine 5'-monophosphate:NAD+ oxidoreductase | H2O + NAD + 6-Thioinosine 5'-monophosphate ⇌ NADH + H+ + 6-Thioxanthine 5'-monophosphate | cytosol | 1.1.1.205 | - | -
6-methylthiopurine 5'-monophosphate ribonucleotide:diphosphate | PRPP + 6-Methylmercaptopurine → PPi + 6-Methylthioinosine-5'-monophosphate | cytosol | 2.4.2.8 | - | -
6-thioguanosine monophosphate:diphosphate | PRPP + Thioguanine ⇌ PPi + 6-Thioguanosine monophosphate | cytosol | 2.4.2.8 | - | -
6-thioxanthine 5'-monophosphate:L-glutamine amido-ligase | PPi + AMP + L-Glutamate + H+ + 6-Thioguanosine monophosphate → H2O + ATP + L-Glutamine + 6-Thioxanthine 5'-monophosphate | cytosol | 6.3.5.2 | - | -
SN38 glucuronide glucuronosohydrolase | H2O + SN-38G → Glucuronate + SN-38 | cytosol | 3.2.1.31 | - | -